Clusters of the STRING functional association network
Organism: Corchorus capsularis
Each line gives the genes, then the name.

CCACVL1_30424, CCACVL1_25731, CCACVL1_23951, CCACVL1_23051, CCACVL1_13261, CCACVL1_11584, CCACVL1_11508, CCACVL1_08629, CCACVL1_07513, CCACVL1_03806, CCACVL1_02209, CCACVL1_01442 -> Mixed, incl. Sterol-sensing domain, and ATF6 (ATF6-alpha) activates chaperones
CCACVL1_30424, CCACVL1_23051, CCACVL1_13261, CCACVL1_11584, CCACVL1_07513 -> Sterol-sensing domain, and Oxysterol-binding protein, conserved site
CCACVL1_25233, CCACVL1_23936, CCACVL1_23935, CCACVL1_23934, CCACVL1_23797, CCACVL1_23474, CCACVL1_21806, CCACVL1_20697, CCACVL1_20396, CCACVL1_15769, CCACVL1_14954, CCACVL1_13771, CCACVL1_12425, CCACVL1_12145, CCACVL1_11564, CCACVL1_10580, CCACVL1_09109, CCACVL1_08807, CCACVL1_08340, CCACVL1_07693, CCACVL1_06286, CCACVL1_05529, CCACVL1_04601, CCACVL1_02277, CCACVL1_02059, CCACVL1_01530, CCACVL1_01122, CCACVL1_00484 -> Mixed, incl. E3 ubiquitin-protein ligase RING1-like, and RING-H2 finger protein ATL1/ATL16-like
CCACVL1_25233, CCACVL1_23936, CCACVL1_23935, CCACVL1_23934, CCACVL1_23797, CCACVL1_23474, CCACVL1_21806, CCACVL1_20697, CCACVL1_20396, CCACVL1_12145, CCACVL1_11564, CCACVL1_10580, CCACVL1_09109, CCACVL1_08807, CCACVL1_06286, CCACVL1_05529, CCACVL1_04601, CCACVL1_02277, CCACVL1_02059, CCACVL1_01122, CCACVL1_00484 -> Mixed, incl. E3 ubiquitin-protein ligase RING1-like, and RING-H2 finger protein ATL1/ATL16-like
CCACVL1_23934, CCACVL1_23474, CCACVL1_20697, CCACVL1_20396, CCACVL1_12145, CCACVL1_11564, CCACVL1_10580, CCACVL1_09109, CCACVL1_04601, CCACVL1_02277, CCACVL1_02059, CCACVL1_01122 -> Mixed, incl. RING-H2 finger protein ATL1/ATL16-like, and E3 ubiquitin-protein ligase RING1-like
CCACVL1_20697, CCACVL1_11564, CCACVL1_04601, CCACVL1_02277, CCACVL1_02059 -> Mixed, incl. E3 ubiquitin-protein ligase RING1-like, and RING-H2 finger protein ATL1/ATL16-like
CCACVL1_25233, CCACVL1_23936, CCACVL1_23797, CCACVL1_21806, CCACVL1_08807, CCACVL1_06286, CCACVL1_05529 -> Mixed, incl. RING-H2 finger protein ATL67-70, and RING-H2 finger protein ATL10/ATL75-79-like
CCACVL1_15769, CCACVL1_13771, CCACVL1_12425, CCACVL1_08340, CCACVL1_07693, CCACVL1_01530 -> Mixed, incl. Late embryogenesis abundant protein 1/2/D7, and E3 ubiquitin-protein ligase RING1-like
CCACVL1_31033, CCACVL1_30062, CCACVL1_29631, CCACVL1_29630, CCACVL1_26396, CCACVL1_26389, CCACVL1_25869, CCACVL1_23709, CCACVL1_22704, CCACVL1_21761, CCACVL1_21336, CCACVL1_21128, CCACVL1_20734, CCACVL1_20529, CCACVL1_18728, CCACVL1_16771, CCACVL1_16670, CCACVL1_15358, CCACVL1_15273, CCACVL1_14025, CCACVL1_14024, CCACVL1_13316, CCACVL1_12608, CCACVL1_11165, CCACVL1_09920, CCACVL1_09097, CCACVL1_08816, CCACVL1_08586, CCACVL1_07689, CCACVL1_07695, CCACVL1_07365, CCACVL1_07334, CCACVL1_06251, CCACVL1_04997, CCACVL1_03858, CCACVL1_03531, CCACVL1_01153 -> Subtilisin-like protease, and Chromosome, telomeric region
CCACVL1_31033, CCACVL1_29631, CCACVL1_29630, CCACVL1_26389, CCACVL1_25869, CCACVL1_21761, CCACVL1_21336, CCACVL1_21128, CCACVL1_20734, CCACVL1_20529, CCACVL1_18728, CCACVL1_16771, CCACVL1_16670, CCACVL1_15358, CCACVL1_15273, CCACVL1_14025, CCACVL1_14024, CCACVL1_13316, CCACVL1_12608, CCACVL1_11165, CCACVL1_09097, CCACVL1_08816, CCACVL1_08586, CCACVL1_07695, CCACVL1_07365, CCACVL1_07334, CCACVL1_06251, CCACVL1_04997, CCACVL1_03858, CCACVL1_03531, CCACVL1_01153 -> Subtilisin-like protease, and Telomere cap complex
CCACVL1_29631, CCACVL1_29630, CCACVL1_26389, CCACVL1_21761, CCACVL1_21336, CCACVL1_20734, CCACVL1_20529, CCACVL1_18728, CCACVL1_16771, CCACVL1_16670, CCACVL1_15358, CCACVL1_14025, CCACVL1_13316, CCACVL1_12608, CCACVL1_11165, CCACVL1_09097, CCACVL1_08586, CCACVL1_07695, CCACVL1_07365, CCACVL1_06251, CCACVL1_04997 -> Subtilisin-like protease
CCACVL1_29631, CCACVL1_26389, CCACVL1_21761, CCACVL1_21336, CCACVL1_20734, CCACVL1_16771, CCACVL1_16670, CCACVL1_15358, CCACVL1_12608, CCACVL1_11165, CCACVL1_09097, CCACVL1_08586, CCACVL1_07695, CCACVL1_07365, CCACVL1_06251, CCACVL1_04997 -> Subtilisin-like protease
CCACVL1_29631, CCACVL1_26389, CCACVL1_21761, CCACVL1_21336, CCACVL1_16670, CCACVL1_15358, CCACVL1_12608, CCACVL1_11165, CCACVL1_09097, CCACVL1_07365, CCACVL1_06251 -> Subtilisin-like protease
CCACVL1_29631, CCACVL1_26389, CCACVL1_21336, CCACVL1_16670, CCACVL1_11165, CCACVL1_06251 -> Subtilisin-like protease
CCACVL1_31033, CCACVL1_25869, CCACVL1_15273, CCACVL1_03858, CCACVL1_03531 -> Mixed, incl. Telomerase inhibitor activity, and Telomerase RNA binding
CCACVL1_30112, CCACVL1_30049, CCACVL1_29749, CCACVL1_28461, CCACVL1_28316, CCACVL1_26940, CCACVL1_26362, CCACVL1_25138, CCACVL1_22990, CCACVL1_22251, CCACVL1_22135, CCACVL1_21130, CCACVL1_19410, CCACVL1_15884, CCACVL1_15062, CCACVL1_14929, CCACVL1_14019, CCACVL1_09947, CCACVL1_09090, CCACVL1_08632, CCACVL1_07969, CCACVL1_07552, CCACVL1_07336, CCACVL1_05840, CCACVL1_04774, CCACVL1_03881, CCACVL1_03613, CCACVL1_03463, CCACVL1_02062, CCACVL1_01078 -> Mixed, incl. FKBP-type peptidyl-prolyl cis-trans isomerase, and Heat shock factor
CCACVL1_30112, CCACVL1_28461, CCACVL1_28316, CCACVL1_26362, CCACVL1_25138, CCACVL1_21130, CCACVL1_19410, CCACVL1_15062, CCACVL1_14929, CCACVL1_14019, CCACVL1_09947, CCACVL1_08632, CCACVL1_07552, CCACVL1_07336, CCACVL1_04774, CCACVL1_03881, CCACVL1_03463, CCACVL1_02062 -> FKBP-type peptidyl-prolyl cis-trans isomerase, and Heat shock factor
CCACVL1_30112, CCACVL1_28316, CCACVL1_25138, CCACVL1_21130, CCACVL1_19410, CCACVL1_15062, CCACVL1_09947, CCACVL1_08632, CCACVL1_07336, CCACVL1_04774, CCACVL1_03881, CCACVL1_03463 -> FKBP-type peptidyl-prolyl cis-trans isomerase, and Establishment of cell polarity
CCACVL1_29139, CCACVL1_28646, CCACVL1_28447, CCACVL1_26710, CCACVL1_22285, CCACVL1_21877, CCACVL1_20166, CCACVL1_19840, CCACVL1_16420, CCACVL1_13451, CCACVL1_13445, CCACVL1_13450, CCACVL1_11167, CCACVL1_09916, CCACVL1_08980, CCACVL1_08407, CCACVL1_06494 -> Mixed, incl. RING-H2 finger protein ATL20-22-like, and Protein storage vacuole membrane
CCACVL1_28646, CCACVL1_26710, CCACVL1_21877, CCACVL1_16420, CCACVL1_13451, CCACVL1_13445, CCACVL1_13450, CCACVL1_11167, CCACVL1_09916, CCACVL1_08980, CCACVL1_08407, CCACVL1_06494 -> Mixed, incl. RING-H2 finger protein ATL20-22-like, and Jacalin-like lectin domain, plant
CCACVL1_26710, CCACVL1_16420, CCACVL1_13450, CCACVL1_08980, CCACVL1_06494 -> Mixed, incl. Jacalin-like lectin domain, plant, and RING-H2 finger protein ATL1/ATL16-like
CCACVL1_28646, CCACVL1_21877, CCACVL1_11167, CCACVL1_09916, CCACVL1_08407 -> Mixed, incl. Receptor-like serine/threonine-protein kinase At4g25390-like, and BTB/POZ domain-containing protein AtSIBP1-like
CCACVL1_30112, CCACVL1_28316, CCACVL1_25138, CCACVL1_19410, CCACVL1_08632, CCACVL1_07336, CCACVL1_03881 -> FKBP-type peptidyl-prolyl cis-trans isomerase
CCACVL1_29139, CCACVL1_28447, CCACVL1_22285, CCACVL1_20166, CCACVL1_19840 -> Protein storage vacuole membrane, and Ubiquitin protein ligase activity
CCACVL1_25137, CCACVL1_23075, CCACVL1_14374, CCACVL1_14101, CCACVL1_11197, CCACVL1_10435 -> Positive regulation of abscisic acid-activated signaling pathway, and AKT phosphorylates targets in the cytosol
CCACVL1_27992, CCACVL1_27991, CCACVL1_17190, CCACVL1_15921, CCACVL1_14135 -> Negative regulation of cytokinin-activated signaling pathway, and Anaerobic respiration
CCACVL1_30448, CCACVL1_29268, CCACVL1_28414, CCACVL1_24514, CCACVL1_22310, CCACVL1_22079, CCACVL1_20886, CCACVL1_18842, CCACVL1_18572, CCACVL1_17630, CCACVL1_17063, CCACVL1_16925, CCACVL1_13245, CCACVL1_12898, CCACVL1_12189, CCACVL1_11722, CCACVL1_10254, CCACVL1_03945 -> Mixed, incl. CHY zinc finger, and Negative regulation of organ growth
CCACVL1_29268, CCACVL1_28414, CCACVL1_24514, CCACVL1_22310, CCACVL1_20886, CCACVL1_18572, CCACVL1_16925, CCACVL1_13245, CCACVL1_12189, CCACVL1_11722, CCACVL1_03945 -> Mixed, incl. CHY zinc finger, and SGNH hydrolase-type esterase domain
CCACVL1_29268, CCACVL1_28414, CCACVL1_22310, CCACVL1_12189, CCACVL1_11722 -> CHY zinc finger
CCACVL1_30448, CCACVL1_18842, CCACVL1_17630, CCACVL1_17063, CCACVL1_12898, CCACVL1_10254 -> Mixed, incl. Negative regulation of organ growth, and Kelch
CCACVL1_29423, CCACVL1_27271, CCACVL1_26081, CCACVL1_24737, CCACVL1_23539, CCACVL1_21996, CCACVL1_21838, CCACVL1_20876, CCACVL1_20563, CCACVL1_19915, CCACVL1_19411, CCACVL1_19260, CCACVL1_18511, CCACVL1_16884, CCACVL1_15966, CCACVL1_13416, CCACVL1_13334, CCACVL1_11969, CCACVL1_11752, CCACVL1_09006, CCACVL1_07232, CCACVL1_07019, CCACVL1_05877, CCACVL1_03432, CCACVL1_03102 -> Mixed, incl. Protein tyrosine phosphatase activity, and Glutaredoxin
CCACVL1_27271, CCACVL1_26081, CCACVL1_24737, CCACVL1_21996, CCACVL1_21838, CCACVL1_20563, CCACVL1_19411, CCACVL1_19260, CCACVL1_18511, CCACVL1_16884, CCACVL1_15966, CCACVL1_11969, CCACVL1_09006, CCACVL1_07019, CCACVL1_05877, CCACVL1_03432 -> Mixed, incl. Protein tyrosine phosphatase activity, and Mitochondrial fission ELM1
CCACVL1_27271, CCACVL1_24737, CCACVL1_21996, CCACVL1_21838, CCACVL1_20563, CCACVL1_19411, CCACVL1_19260, CCACVL1_18511, CCACVL1_16884, CCACVL1_15966, CCACVL1_05877 -> Mixed, incl. Synthesis of PG, and Mitochondrial carrier protein Mtm1-like
CCACVL1_21996, CCACVL1_20563, CCACVL1_16884, CCACVL1_15966, CCACVL1_05877 -> Mixed, incl. Protein-tyrosine phosphatase, catalytic, and Mitochondrial carrier protein Mtm1-like
CCACVL1_23539, CCACVL1_20876, CCACVL1_19915, CCACVL1_13416, CCACVL1_13334, CCACVL1_03102 -> Mixed, incl. TP53 Regulates Transcription of Genes Involved in Cytochrome C Release, and Cardiolipin biosynthetic process
CCACVL1_30661, CCACVL1_30231, CCACVL1_29417, CCACVL1_28908, CCACVL1_27847, CCACVL1_26855, CCACVL1_25767, CCACVL1_25315, CCACVL1_23449, CCACVL1_23343, CCACVL1_23118, CCACVL1_21943, CCACVL1_21660, CCACVL1_21627, CCACVL1_21359, CCACVL1_21033, CCACVL1_20998, CCACVL1_19492, CCACVL1_19055, CCACVL1_18165, CCACVL1_16728, CCACVL1_15542, MENG, CCACVL1_14215, CCACVL1_14029, CCACVL1_12952, CCACVL1_12014, CCACVL1_11944, CCACVL1_11060, CCACVL1_09800, CCACVL1_09590, CCACVL1_09343, CCACVL1_07912, CCACVL1_06483, CCACVL1_06311, CCACVL1_05901, CCACVL1_05657, CCACVL1_05658, CCACVL1_05405, CCACVL1_05406, CCACVL1_04773, CCACVL1_04097, CCACVL1_02567, CCACVL1_01687 -> Mixed, incl. ABC1 atypical kinase-like domain, and Root UVB sensitive family
CCACVL1_30661, CCACVL1_30231, CCACVL1_29417, CCACVL1_28908, CCACVL1_27847, CCACVL1_26855, CCACVL1_25767, CCACVL1_25315, CCACVL1_23449, CCACVL1_23343, CCACVL1_21943, CCACVL1_21660, CCACVL1_21627, CCACVL1_21359, CCACVL1_21033, CCACVL1_20998, CCACVL1_19492, CCACVL1_18165, CCACVL1_16728, CCACVL1_15542, MENG, CCACVL1_14215, CCACVL1_14029, CCACVL1_12952, CCACVL1_12014, CCACVL1_11944, CCACVL1_09800, CCACVL1_09590, CCACVL1_09343, CCACVL1_06311, CCACVL1_05901, CCACVL1_05657, CCACVL1_05658, CCACVL1_05405, CCACVL1_05406, CCACVL1_04773, CCACVL1_04097 -> Mixed, incl. ABC1 atypical kinase-like domain, and Phylloquinone metabolic process
CCACVL1_30231, CCACVL1_28908, CCACVL1_27847, CCACVL1_25767, CCACVL1_23343, CCACVL1_21660, CCACVL1_21627, CCACVL1_21359, CCACVL1_20998, CCACVL1_19492, CCACVL1_16728, CCACVL1_14029, CCACVL1_11944, CCACVL1_09343, CCACVL1_06311, CCACVL1_05405, CCACVL1_05406, CCACVL1_04773, CCACVL1_04097 -> Mixed, incl. ABC1 atypical kinase-like domain, and Regulation of protein targeting
CCACVL1_28908, CCACVL1_25767, CCACVL1_23343, CCACVL1_21627, CCACVL1_20998, CCACVL1_16728, CCACVL1_14029, CCACVL1_06311, CCACVL1_04773, CCACVL1_04097 -> Mixed, incl. ABC1 atypical kinase-like domain, and mRNA stabilization
CCACVL1_25767, CCACVL1_23343, CCACVL1_21627, CCACVL1_06311, CCACVL1_04097 -> Mixed, incl. Regulation of protein targeting, and ABC1 atypical kinase-like domain
